Pathway: Bacterial chemotaxis - Candidatus Chlorohelix allophototropha
KEGG pathway call02030
Organism: Candidatus Chlorohelix allophototropha (Prokaryotes > Bacteria > Chloroflexota > Chlorohelix)
Derived from the reference map by orthology, which does not show that the pathway is active here.
Class: Cellular Processes > Cell motility

## Interactions and regulation (reference wiring, genes placed by orthology)
* Key: -> activation, -| inhibition, => induced expression, =| repressed expression, --- binding, -+- dissociation, ..> indirect effect, -/- lost interaction, ... state change.
* OZ401_003027 [cheA]/OZ401_003090 [cheA] -> OZ401_000173 [cheY]/OZ401_000500 [cheY]; cheB/OZ401_002210 [cheBR] (phosphorylation)
* D-Ribose -> OZ401_001963 [rbsB]

## Genes
* OZ401_001963: ABC transporter substrate-binding protein [K10439]
* OZ401_003027: hybrid sensor histidine kinase/response regulator [K03407; EC 2.7.13.3]
* OZ401_003090: response regulator [K03407; EC 2.7.13.3]
* OZ401_003030: chemotaxis protein CheW [K03408]
* OZ401_003094: chemotaxis protein CheW [K03408]
* OZ401_000173: response regulator [K03413]
* OZ401_000500: response regulator [K03413]
* cheB (OZ401_003025): chemotaxis-specific protein-glutamate methyltransferase CheB [K03412; EC 3.1.1.61, 3.5.1.44]
* cheB (OZ401_003089): chemotaxis-specific protein-glutamate methyltransferase CheB [K03412; EC 3.1.1.61, 3.5.1.44]
* OZ401_002210: PAS domain S-box protein [K13924; EC 2.1.1.80, 3.1.1.61]
* OZ401_003024: tetratricopeptide repeat protein [K00575; EC 2.1.1.80]
* OZ401_003093: hypothetical protein [K00575; EC 2.1.1.80]
